Mismatch repair - Phyllobacterium sp. 628
KEGG pathway phyl03430
Organism: Phyllobacterium sp. 628 (Prokaryotes > Bacteria > Alphaproteobacteria > Phyllobacterium)
Genes are placed on KEGG's reference pathway by orthology. The organism may not use every step.
Class: Genetic Information Processing > Replication and repair

DNA mismatch repair (MMR) is a highly conserved biological pathway that plays a key role in maintaining genomic stability. MMR corrects DNA mismatches generated during DNA replication, thereby preventing mutations from becoming permanent in dividing cells. MMR also suppresses homologous recombination and was recently shown to play a role in DNA damage signaling. Defects in MMR are associated with genome-wide instability, predisposition to certain types of cancer including HNPCC, resistance to certain chemotherapeutic agents, and abnormalities in meiosis and sterility in mammalian systems. The Escherichia coli MMR pathway has been extensively studied and is well characterized. In E. coli, the mismatch-activated MutS-MutL-ATP complex licenses MutH to incise the nearest unmethylated GATC sequence. UvrD and an exonuclease generate a gap. This gap is filled by pol III and DNA ligase. The GATC sites are then methylated by Dam. Several human MMR proteins have been identified based on their homology to E. coli MMR proteins. These include human homologs of MutS and MutL. Although E. coli MutS and MutL proteins are homodimers, human MutS and MutL homologs are heterodimers. The role of hemimethylated dGATC sites as a signal for strand discrimination is not conserved from E. coli to human. Human MMR is presumed to be nick-directed in vivo, and is thought to discriminate daughter and template strands using a strand-specific nick.

## Genes
- ligA (HB779_18385): NAD-dependent DNA ligase LigA [K01972; EC 6.5.1.2]
- HB779_07530: DNA polymerase III subunit beta [K02338; EC 2.7.7.7]
- HB779_11935: DNA polymerase III subunit chi [K02339; EC 2.7.7.7]
- HB779_04265: DNA polymerase III subunit delta [K02340; EC 2.7.7.7]
- HB779_14015: DNA polymerase III subunit delta' [K02341; EC 2.7.7.7]
- dnaQ (HB779_04335): DNA polymerase III subunit epsilon [K02342; EC 2.7.7.7]
- HB779_07710: DNA polymerase III subunit gamma/tau [K02343; EC 2.7.7.7]
- ssb (HB779_14510): single-strand DNA-binding protein [K03111]
- ssb (HB779_17260): single-strand DNA-binding protein [K03111]
- mutS (HB779_06335): DNA mismatch repair protein MutS [K03555]
- mutL (HB779_08915): DNA mismatch repair protein MutL [K03572]
- HB779_08585: exodeoxyribonuclease VII large subunit [K03601; EC 3.1.11.6]
- HB779_10015: exodeoxyribonuclease VII small subunit [K03602; EC 3.1.11.6]
- HB779_18325: UvrD-helicase domain-containing protein [K03657; EC 5.6.2.4]
- recJ (HB779_15480): single-stranded-DNA-specific exonuclease [K07462; EC 3.1.-.-]
